Pathway: Chlorocyclohexane and chlorobenzene degradation - Betaproteobacteria bacterium GR16-43
KEGG pathway beba00361
Organism: Betaproteobacteria bacterium GR16-43 (Prokaryotes > Bacteria > Betaproteobacteria > unclassified Betaproteobacteria)
Genes are placed on KEGG's reference pathway by orthology. The organism may not use every step.
Class: Metabolism > Xenobiotics biodegradation and metabolism

## Reactions
- 2,5-Dichloro-carboxymethylenebut-2-en-4-olide => 2,5-Dichloro-4-oxohex-2-enedioate. 2,5-Dichloro-carboxymethylenebut-2-en-4-olide + H2O <=> 2,5-Dichloro-4-oxohex-2-enedioate (R06835, EC 3.1.1.45). Catalysed by carboxymethylenebutenolidase: BWI17_16930.
- Chloroacetic acid => Glycolate. Chloroacetic acid + H2O <=> Glycolate + Hydrochloric acid (R05287, EC 3.8.1.2, 3.8.1.3). Catalysed by 2-haloacid dehalogenase: BWI17_09805; haloacetate dehalogenase: BWI17_09780.
- cis-2-Chloro-4-carboxymethylenebut-2-en-1,4-olide => 2-Chloromaleylacetate. cis-2-Chloro-4-carboxymethylenebut-2-en-1,4-olide + H2O <=> 2-Chloromaleylacetate (R05511, EC 3.1.1.45). Catalysed by carboxymethylenebutenolidase: BWI17_16930.
- trans-4-Carboxymethylenebut-2-en-4-olide => 2-Maleylacetate. trans-4-Carboxymethylenebut-2-en-4-olide + H2O <=> 2-Maleylacetate (R06838, EC 3.1.1.45). Catalysed by carboxymethylenebutenolidase: BWI17_16930.
- cis-4-Carboxymethylenebut-2-en-4-olide => 2-Maleylacetate. cis-4-Carboxymethylenebut-2-en-4-olide + H2O <=> 2-Maleylacetate (R03893, EC 3.1.1.45). Catalysed by carboxymethylenebutenolidase: BWI17_16930.
- Protoanemonin => cis-Acetylacrylate. Protoanemonin + H2O <=> cis-Acetylacrylate (R05510, EC 3.1.1.45). Catalysed by carboxymethylenebutenolidase: BWI17_16930.
- 2,3,5-Trichlorodienelactone => 2,3,5-Trichloromaleylacetate. 2,3,5-Trichlorodienelactone + H2O <=> 2,3,5-Trichloromaleylacetate (R09136, EC 3.1.1.45). Catalysed by carboxymethylenebutenolidase: BWI17_16930.
